Base excision repair - Pullulanibacillus sp. KACC 23026
KEGG pathway puk03410
Organism: Pullulanibacillus sp. KACC 23026 (Prokaryotes > Bacteria > Bacilli > Pullulanibacillus)
Projected from a reference pathway through KEGG orthologs, so not all of it need apply to this organism.
Class: Genetic Information Processing > Replication and repair

Base excision repair (BER) is the predominant DNA damage repair pathway for the processing of small base lesions, derived from oxidation and alkylation damages. BER is normally defined as DNA repair initiated by lesion-specific DNA glycosylases and completed by either of the two sub-pathways: short-patch BER where only one nucleotide is replaced and long-patch BER where 2-13 nucleotides are replaced. Each sub-pathway of BER relies on the formation of protein complexes that assemble at the site of the DNA lesion and facilitate repair in a coordinated fashion. This process of complex formation appears to provide an increase in specificity and efficiency to the BER pathway, thereby facilitating the maintenance of genome integrity by preventing the accumulation of highly toxic repair intermediates.

Genes:
nth (PU629_14290): endonuclease III [K10773; EC 3.2.2.-, 4.2.99.18]
mutY (PU629_19600): A/G-specific adenine glycosylase [K03575; EC 3.2.2.31]
mutM (PU629_01340): DNA-formamidopyrimidine glycosylase [K10563; EC 3.2.2.23, 4.2.99.18]
mutM (PU629_05965): DNA-formamidopyrimidine glycosylase [K10563; EC 3.2.2.23, 4.2.99.18]
PU629_00460: DNA-3-methyladenine glycosylase [K01247; EC 3.2.2.21]
PU629_17815: DNA-3-methyladenine glycosylase I [K01246; EC 3.2.2.20]
PU629_11700: mismatch-specific DNA-glycosylase [K03649; EC 3.2.2.28]
PU629_16915: exodeoxyribonuclease III [K01142; EC 3.1.11.2]
PU629_07780: deoxyribonuclease IV [K01151; EC 3.1.21.2]
PU629_11670: deoxyribonuclease IV [K01151; EC 3.1.21.2]
polA (PU629_05960): DNA polymerase I [K02335; EC 2.7.7.7]
recJ (PU629_06850): single-stranded-DNA-specific exonuclease RecJ [K07462; EC 3.1.-.-]
ligA (PU629_20160): NAD-dependent DNA ligase LigA [K01972; EC 6.5.1.2]
